Organism: Propioniciclava coleopterorum HDW11, genome GCF_011393335.1 (Actinomycetota); 7 of 12 orthologous groups of one pathway present.

- AtpA, FoF1-type ATP synthase, alpha subunit (COG0056; EC 7.1.2.2): G7070_RS14925 (WP_166234395.1, 543 aa)
  ATP + H2O + 4 H(+)(in) = ADP + phosphate + 5 H(+)(out)
- AtpG, FoF1-type ATP synthase, gamma subunit (COG0224; EC 7.1.2.2): G7070_RS14930 (WP_166234396.1, 301 aa)
  ATP + H2O + 4 H(+)(in) = ADP + phosphate + 5 H(+)(out)
- AtpH, FoF1-type ATP synthase, delta subunit (COG0712; EC 7.1.2.2): G7070_RS14920 (WP_166234394.1, 264 aa)
  ATP + H2O + 4 H(+)(in) = ADP + phosphate + 5 H(+)(out)
- AtpC, FoF1-type ATP synthase, epsilon subunit (COG0355; EC 7.1.2.2): G7070_RS14940 (WP_166234397.1, 139 aa)
  ATP + H2O + 4 H(+)(in) = ADP + phosphate + 5 H(+)(out)
- AtpB, FoF1-type ATP synthase, membrane subunit a (COG0356; EC 7.1.2.2): G7070_RS14905 (WP_166234392.1, 274 aa)
  ATP + H2O + 4 H(+)(in) = ADP + phosphate + 5 H(+)(out)
- AtpF, FoF1-type ATP synthase, membrane subunit b or b' (COG0711; EC 7.1.2.2): G7070_RS03900 (WP_166232110.1, 432 aa), G7070_RS14915 (WP_166235363.1, 178 aa)
  ATP + H2O + 4 H(+)(in) = ADP + phosphate + 5 H(+)(out)
- AtpE, FoF1-type ATP synthase, membrane subunit c/Archaeal/vacuolar-type H+-ATPase, subunit K (COG0636; EC 7.1.2.2): G7070_RS14910 (WP_166234393.1, 76 aa)
  ATP + H2O + 4 H(+)(in) = ADP + phosphate + 5 H(+)(out)
Not found in this genome: AtpD (COG0055), AtpI (COG3312), AtpZ (COG5336), Atp1 (COG5756), AtpR (COG5757)

Pathway or system: FoF1-type ATP synthase.
